Toll-like receptor signaling pathway - Phalaenopsis equestris
KEGG pathway peq04620
Organism: Phalaenopsis equestris (Eukaryotes > Plants > Monocots > Orchid family)
The steps and any description are KEGG's general ones. This genome's genes are matched to them by orthology.
Class: Organismal Systems > Immune system

Interactions and regulation (reference wiring, genes placed by orthology)
- 110024088 [MAP2K1]/110039158 [MAP2K1] phosphorylates 110034910 [ERK].

Genes
- 110027317: putative BPI/LBP family protein At1g04970 [K05399]
- 110020550: rac-like GTP-binding protein 2 [K04392]
- 110031722: rac-like GTP-binding protein 3 [K04392]
- 110032061: rac-like GTP-binding protein 5 [K04392]
- 110032531: rac-like GTP-binding protein 5 [K04392]
- 110037624: rac-like GTP-binding protein 7 [K04392]
- 110024088: mitogen-activated protein kinase kinase 6-like isoform X1 [K04368; EC 2.7.12.2]
- 110039158: mitogen-activated protein kinase kinase 6 isoform X1 [K04368; EC 2.7.12.2]
- 110034910: mitogen-activated protein kinase homolog MMK2 [K04371; EC 2.7.11.24]
